EMBL GEMs Prosthecochloris aestuarii DSM 271: Vitamins and Cofactor Biosynthesis
Organism: Prosthecochloris aestuarii DSM 271
5 reactions and 3 genes.
The model file names no subsystems; reactions are grouped by the subsystem or pathway that their identifiers have in BiGG, VMH, KEGG or MetaCyc, so a group may be only a fragment of its pathway.

1. Oxygen Independent coproporphyrinogen-III oxidase
   2 S-Adenosyl-L-methionine + Coproporphyrinogen III + 2 NADPH + 2 Ferredoxin (oxidized form 4:2) → 2 CO2 + 2 5'-Deoxyadenosine + 2 H+ + 2 L-Methionine + 2 NADP+ + Protoporphyrinogen IX + 2 Ferredoxin (reduced form 4:2)  (cytosol)
   Genes: WP_012506561.1

2. Hydroxymethylpyrimidine kinase (CTP)
   4-Amino-5-hydroxymethyl-2-methylpyrimidine + CTP → 4-Amino-2-methyl-5-phosphomethylpyrimidine + CDP + H+  (cytosol)
   Genes: WP_012505580.1

3. Hydroxymethylpyrimidine kinase (UTP)
   4-Amino-5-hydroxymethyl-2-methylpyrimidine + UTP → 4-Amino-2-methyl-5-phosphomethylpyrimidine + H+ + UDP  (cytosol)
   Genes: WP_012505580.1

4. Hydroxymethylpyrimidine kinase (GTP)
   4-Amino-5-hydroxymethyl-2-methylpyrimidine + GTP → 4-Amino-2-methyl-5-phosphomethylpyrimidine + GDP + H+  (cytosol)
   Genes: WP_012505580.1

5. Phosphopantothenate-cysteine ligase, EC 6.3.2.5
   D-4'-Phosphopantothenate + CTP + L-Cysteine → N-((R)-4-Phosphopantothenoyl)-L-cysteine + CDP + H+ + Phosphate  (cytosol)
   Genes: WP_012504934.1

Genes: WP_012506561.1, WP_012505580.1, WP_012504934.1